L-threonine biosynthesis in Novosphingobium fuchskuhlense

Class: Amino-acid biosynthesis. Proteins placed by automatic annotation (unreviewed entries).

Sub-pathway: L-threonine from L-aspartate
Step 1 of 5: aspartate kinase (EC 2.7.2.4). Genes: AQZ52_04075 (A0A117UX28)
  L-aspartate + ATP = 4-phospho-L-aspartate + ADP [RHEA:23776]
Step 2 of 5: aspartate-semialdehyde dehydrogenase (EC 1.2.1.11). Genes: asd (AQZ52_08400, A0A117UVI3)
  L-aspartate 4-semialdehyde + phosphate + NADP(+) = 4-phospho-L-aspartate + NADPH + H(+) [RHEA:24284]
Step 4 of 5: homoserine kinase (EC 2.7.1.39). Genes: thrB (AQZ52_15120, A0A124JTH8)
  L-homoserine + ATP = O-phospho-L-homoserine + ADP + H(+) [RHEA:13985]
Step 5 of 5: threonine synthase (EC 4.2.3.1). Genes: AQZ52_06820 (A0A117UXY6)
  O-phospho-L-homoserine + H2O = L-threonine + phosphate [RHEA:10840]

Not placed at a step:
Other members. Genes: AQZ52_03545 (A0A124JVJ7)
